Propanoate metabolism in Enterococcus faecium ERR2221317
Subsystem of AGORA2 Enterococcus faecium ERR2221317, a genome-scale metabolic model of Enterococcus faecium ERR2221317, version 2.01. It holds 4 reactions and 4 genes.

1. Acetoacetyl Coenzyme A:Acetate Coa-Transferase (AACOAT), EC 6.2.1.16
   Acetoacetate + ATP + CoA → Acetoacetyl-CoA + AMP + Diphosphate  (cytosol)
   Genes: ERR2221317.contigs.RAST.CDS.2202 and unknown gene

2. 2-Oxobutanoate formate lyase (OBTFL), EC 2.3.1.54
   2-Oxobutanoate + CoA → Formate + Propanoyl-CoA  (cytosol)
   Genes: ERR2221317.contigs.RAST.CDS.2711

3. Phosphate acetyltransferase (PTA2), EC 2.3.1.8
   phosphate + Propanoyl-CoA → CoA + Propanoyl phosphate  (cytosol)
   Genes: ERR2221317.contigs.RAST.CDS.1258

4. Propionate kinase (PPAKr), EC 2.7.2.1
   ADP + Propanoyl phosphate ⇌ ATP + Propionate  (cytosol)
   Genes: ERR2221317.contigs.RAST.CDS.560

Genes: ERR2221317.contigs.RAST.CDS.2202, ERR2221317.contigs.RAST.CDS.2711, ERR2221317.contigs.RAST.CDS.560, ERR2221317.contigs.RAST.CDS.1258